DUMP biosynthesis in Flavobacterium cellulosilyticum

Class: Pyrimidine metabolism. Proteins placed by automatic annotation (unreviewed entries).

Sub-pathway: dUMP from dCTP (dUTP route)
Step 2 of 2: dUTP diphosphatase (EC 3.6.1.23). Genes: dut (E0F76_02150, A0A4R5CK62)
  dUTP + H2O = dUMP + diphosphate + H(+) [RHEA:10248]
